Biotin biosynthesis in Porphyromonas gingivalis W83

Genome GCF_000007585.1 (Bacteroidota); 6 of 8 orthologous groups present.

- UbiE, Ubiquinone/menaquinone biosynthesis C-methylase UbiE/MenG (COG2226): PG_RS04320 (WP_005875423.1, 245 aa), PG_RS06445 (WP_005874583.1, 203 aa), PG_RS07135 (WP_005874660.1, 255 aa), PG_RS08205 (WP_005874828.1, 221 aa)
- BioF, 7-keto-8-aminopelargonate synthetase (COG0156; EC 2.3.1.47): PG_RS02135 (WP_004585010.1, 396 aa), PG_RS05270 (WP_005875067.1, 382 aa), PG_RS07835 (WP_005873731.1, 395 aa)
  6-carboxyhexanoyl-[ACP] + L-alanine + H(+) = (8S)-8-amino-7-oxononanoate + holo-[ACP] + CO2
- BioA, Adenosylmethionine-8-amino-7-oxononanoate aminotransferase (COG0161; EC 2.6.1.62): PG_RS09220 (WP_005873749.1, 433 aa)
  (8S)-8-amino-7-oxononanoate + S-adenosyl-L-methionine = S-adenosyl-4-methylsulfanyl-2-oxobutanoate + (7R,8S)-7,8-diammoniononanoate
- BioD, Dethiobiotin synthetase (COG0132; EC 6.3.3.3): PG_RS09065 (WP_005874413.1, 217 aa)
  (7R,8S)-7,8-diammoniononanoate + CO2 + ATP = (4R,5S)-dethiobiotin + ADP + phosphate + 3 H(+)
- BioB, Biotin synthase (COG0502; EC 2.8.1.6): PG_RS09225 (WP_010956492.1, 330 aa)
  (4R,5S)-dethiobiotin + (sulfur carrier)-SH + 2 reduced [2Fe-2S]-[ferredoxin] + 2 S-adenosyl-L-methionine = (sulfur carrier)-H + biotin + 2 5'-deoxyadenosine + 2 L-methionine + 2 oxidized [2Fe-2S]-[ferredoxin]
- BirA2, Biotin-protein ligase (COG0340; EC 6.3.4.15): PG_RS07055 (WP_005874543.1, 257 aa)
  biotin + L-lysyl-[protein] + ATP = N(6)-biotinyl-L-lysyl-[protein] + AMP + diphosphate + H(+)
Not found in this genome: CypX (COG2124), BioW (COG1424)
